Sulfate assimilation in Drosophila guanche

Class: Sulfur metabolism. Proteins placed by automatic annotation (unreviewed entries).

Other members. Genes: DGUA_6G007921 (A0A3B0J5W3)
